Methionine Metabolism in Anaerococcus provencensis 9402080
Subsystem of EMBL GEMs Anaerococcus provencensis 9402080, a genome-scale metabolic model of Anaerococcus provencensis 9402080. It holds 8 reactions and 7 genes.
The model file names no subsystems; reactions are grouped by the subsystem or pathway that their identifiers have in BiGG, VMH, KEGG or MetaCyc, so a group may be only a fragment of its pathway.

reaction | equation | compartment | EC | gene rule | PMID
Cystathionine g lyase | L-Cystathionine + H2O -> 2-Oxobutanoate + L-Cysteine + Ammonium | cytosol | 4.4.1.1 | WP_044566207.1 | -
Cystathionine b-lyase | L-Cystathionine + H2O -> L-Homocysteine + Ammonium + Pyruvate | cytosol | 4.4.1.8 | WP_044565213.1 | -
Cytosine 5 methyltransferase | S-Adenosyl-L-methionine + Cytosine <-> S-Adenosyl-L-homocysteine + H+ + 5-Methylcytosine | cytosol | 2.1.1.37 | WP_044567175.1 | -
Methionine adenosyltransferase | ATP + H2O + L-Methionine -> S-Adenosyl-L-methionine + Phosphate + Diphosphate | cytosol | 2.5.1.6 | WP_044565894.1 | -
Methionine oxidation (spontaneous) | Hydrogen peroxide + L-Methionine -> H2O + L-Methionine Sulfoxide | cytosol | - | none (spontaneous) | -
L-methionine-S-oxide reductase | L-Methionine Sulfoxide + Reduced thioredoxin -> H2O + L-Methionine + Oxidized thioredoxin | cytosol | 1.8.4.14 | WP_044566643.1 or WP_044566948.1 or (WP_044565049.1 and WP_044566948.1) | -
Methionine oxidation 2 (spontaneous) | Hydrogen peroxide + L-Methionine -> H2O + L-methionine-R-sulfoxide | cytosol | - | none (spontaneous) | -
L-methionine-R-sulfoxide reductase | L-methionine-R-sulfoxide + Reduced thioredoxin -> H2O + L-Methionine + Oxidized thioredoxin | cytosol | 1.8.4.14 | WP_044566643.1 | -